Pathway: Pentose and glucuronate interconversions - Hemicordylus capensis (graceful crag lizard)
KEGG pathway hcg00040
Organism: Hemicordylus capensis (graceful crag lizard) (Eukaryotes > Animals > Reptiles > Squamata)
Derived from the reference map by orthology, which does not show that the pathway is active here.
Class: Metabolism > Carbohydrate metabolism

## Glucuronate pathway (uronate pathway) (module M00014, complete in this genome)
Step 1: UDP-glucose <=> UDP-glucuronate. UDP-glucose + H2O + 2 NAD+ <=> UDP-glucuronate + 2 NADH + 2 H+ (R00286, EC 1.1.1.22). Catalysed by UDPglucose 6-dehydrogenase: UGDH (128328254).
Step 2: UDP-glucuronate <=> beta-D-Glucuronoside. UDP-glucuronate + ROH <=> UDP + beta-D-Glucuronoside (R01383, EC 2.4.1.17). Catalysed by glucuronosyltransferase: 128331961, 128339545.
Step 3: beta-D-Glucuronoside => D-Glucuronate. H2O + beta-D-Glucuronoside <=> D-Glucuronate + Alcohol (R01478, EC 3.2.1.31). Catalysed by beta-glucuronidase: GUSB (128335923); klotho: KL (128352147).
Step 4: D-Glucuronate <=> L-Gulonate. L-Gulonate + NADP+ <=> D-Glucuronate + NADPH + H+ (R01481, EC 1.1.1.2). Catalysed by alcohol dehydrogenase (NADP+): AKR1A1 (128323836).
Step 5: L-Gulonate <=> 3-Dehydro-L-gulonate. L-Gulonate + NAD+ <=> 3-Dehydro-L-gulonate + NADH + H+ (R02640, EC 1.1.1.45). Catalysed by L-gulonate 3-dehydrogenase: CRYL1 (128352128).
Step 6: 3-Dehydro-L-gulonate <=> L-Xylulose. Reaction R01905. No gene is listed for this step.
Step 7: L-Xylulose <=> Xylitol. Xylitol + NADP+ <=> L-Xylulose + NADPH + H+ (R01904, EC 1.1.1.10). Catalysed by L-xylulose reductase: DCXR (128344423).
Step 8: Xylitol <=> D-Xylulose. Xylitol + NAD+ <=> D-Xylulose + NADH + H+ (R01896, EC 1.1.1.14). Catalysed by L-iditol 2-dehydrogenase: SORD (128335198).
Step 9: D-Xylulose <=> D-Xylulose 5-phosphate. ATP + D-Xylulose <=> ADP + D-Xylulose 5-phosphate (R01639, EC 2.7.1.17). Catalysed by xylulokinase: XYLB (128331708).

## Further reactions
D-Glucose 1-phosphate => UDP-glucose. UTP + D-Glucose 1-phosphate <=> Diphosphate + UDP-glucose (R00289, EC 2.7.7.9). Catalysed by UTP--glucose-1-phosphate uridylyltransferase: UGP2 (128339869).
Xylitol <=> D-Xylose. Xylitol + NADP+ <=> D-Xylose + NADPH + H+ (R01431, EC 1.1.1.21). Catalysed by aldehyde reductase: 128325904, 128327270, 128328354.
D-Xylose => D-Xylonolactone. D-Xylose + NADP+ <=> D-Xylonolactone + NADPH + H+ (R01430, EC 1.1.1.179). Catalysed by dihydrodiol dehydrogenase / D-xylose 1-dehydrogenase (NADP): 128331775, 128331875.
D-Ribulose 5-phosphate <=> D-Xylulose 5-phosphate (R01529, EC 5.1.3.1). Catalysed by ribulose-phosphate 3-epimerase: 128339461, 128339527.
D-Ribulose <=> D-Ribulose 5-phosphate. ATP + D-Ribulose <=> ADP + D-Ribulose 5-phosphate (R01526, EC 2.7.1.47). Catalysed by D-ribulokinase: FGGY (128324566).
L-Arabitol <=> L-Arabinose. L-Arabitol + NAD+ <=> L-Arabinose + NADH + H+ (R01758, EC 1.1.1.21). Catalysed by aldehyde reductase: 128325904, 128327270, 128328354.
L-Arabitol <=> L-Arabinose. L-Arabitol + NADP+ <=> L-Arabinose + NADPH + H+ (R01759, EC 1.1.1.21). Catalysed by aldehyde reductase: 128325904, 128327270, 128328354.
D-Ribitol 5-phosphate <=> CDP-ribitol. CTP + D-Ribitol 5-phosphate <=> Diphosphate + CDP-ribitol (R02921, EC 2.7.7.40). Catalysed by D-ribitol-5-phosphate cytidylyltransferase: CRPPA (128330300).

## Modules complete in this genome
Ascorbate biosynthesis, animals, glucose-1P => ascorbate (M00129)
Glucuronate pathway (uronate pathway) (M00014)
